Ubiquinone biosynthesis in Halopseudomonas salegens

Class: Cofactor biosynthesis. Proteins placed by automatic annotation (unreviewed entries).

Member: chorismate lyase (EC 4.1.3.40). Genes: ubiC (SAMN05216210_3269, A0A1H2HS26)
  chorismate = 4-hydroxybenzoate + pyruvate [RHEA:16505]
Member: 4-hydroxybenzoate polyprenyltransferase (EC 2.5.1.39). Genes: ubiA (SAMN05216210_3268, A0A1H2HSA0)
  all-trans-octaprenyl diphosphate + 4-hydroxybenzoate = 4-hydroxy-3-(all-trans-octaprenyl)benzoate + diphosphate [RHEA:27782]
Member: 2-methoxy-6-polyprenyl-1,4-benzoquinol methylase (EC 2.1.1.201); demethylmenaquinone methyltransferase (EC 2.1.1.163). Genes: ubiE (SAMN05216210_2847, A0A1H2H8F0)
  a 2-methoxy-6-(all-trans-polyprenyl)benzene-1,4-diol + S-adenosyl-L-methionine = a 5-methoxy-2-methyl-3-(all-trans-polyprenyl)benzene-1,4-diol + S-adenosyl-L-homocysteine + H(+) [RHEA:28286]
  a 2-demethylmenaquinol + S-adenosyl-L-methionine = a menaquinol + S-adenosyl-L-homocysteine + H(+) [RHEA:42640]
Member: 4-hydroxy-3-polyprenylbenzoate decarboxylase (EC 4.1.1.98). Genes: ubiD (SAMN05216210_0268, A0A1H2E320)
  a 4-hydroxy-3-(all-trans-polyprenyl)benzoate + H(+) = a 2-(all-trans-polyprenyl)phenol + CO2 [RHEA:41680]
Member: 3-demethylubiquinol 3-O-methyltransferase (EC 2.1.1.64); 2-polyprenyl-6-hydroxyphenol methylase (EC 2.1.1.222). Genes: ubiG (SAMN05216210_2061, A0A1H2G5W4)
  a 3-demethylubiquinol + S-adenosyl-L-methionine = a ubiquinol + S-adenosyl-L-homocysteine + H(+) [RHEA:44380]
  a 3-(all-trans-polyprenyl)benzene-1,2-diol + S-adenosyl-L-methionine = a 2-methoxy-6-(all-trans-polyprenyl)phenol + S-adenosyl-L-homocysteine + H(+) [RHEA:31411]
Member: 3-demethoxyubiquinol 3-hydroxylase (EC 1.14.99.60). Genes: coq7 (SAMN05216210_0144, A0A1H2DZF8)
  a 5-methoxy-2-methyl-3-(all-trans-polyprenyl)benzene-1,4-diol + AH2 + O2 = a 3-demethylubiquinol + A + H2O [RHEA:50908]
Other members. Genes: ubiT (SAMN05216210_2278, A0A1H2GG56), ubiV (SAMN05216210_2279, A0A1H2GGE0), ubiU (SAMN05216210_2280, A0A1H2GGL0), SAMN05216210_2715 (A0A1H2H1Y0), SAMN05216210_2716 (A0A1H2H1Z9), ubiJ (SAMN05216210_2848, A0A1H2H890), ubiB (SAMN05216210_2849, A0A1H2H8B0), ubiK (SAMN05216210_2916, A0A1H2HBF2), SAMN05216210_2946 (A0A1H2HCT1)
